# Lipid metabolism > lipid degradation > fatty acid degradation > glyoxylate cycle > isocitrate lyase

Organism: Tarenaya hassleriana
Source: MapMan bin assignment (PLAZA 5.0)

Genes assigned to this bin (1):
- THA.LOC104808494

Identifier: 5.7.3.6.3
Parent bin: Lipid metabolism > lipid degradation > fatty acid degradation > glyoxylate cycle
